Organism: Carica papaya
Source: MapMan bin assignment (PLAZA 5.0)

Genes assigned to this bin (2):
- Cpa.g.sc8.205
- Cpa.g.sc9.338

MapMan bin: RNA biosynthesis > DNA-dependent RNA polymerase (Pol) complexes > Pol I-V shared regulatory components > subunit 8
Identifier: 15.1.6.6
Parent bin: RNA biosynthesis > DNA-dependent RNA polymerase (Pol) complexes > Pol I-V shared regulatory components
